Pathway: Other types of O-glycan biosynthesis - Alosa sapidissima (American shad)
KEGG pathway asad00514
Organism: Alosa sapidissima (American shad) (Eukaryotes > Animals > Fishes > other Teleostei)
Projected from a reference pathway through KEGG orthologs, so not all of it need apply to this organism.
Class: Metabolism > Glycan biosynthesis and metabolism

Reactions
  UDP-alpha-D-galactose + Procollagen 5-hydroxy-L-lysine <=> UDP + 5-(D-Galactosyloxy)-L-lysine-procollagen (R03380, EC 2.4.1.50). Catalysed by collagen beta-1,O-galactosyltransferase: colgalt2b (121677742), cercam (121680568), colgalt1a (121706061), colgalt2a (121708471), 121718057; lysyl hydroxylase/galactosyltransferase/glucosyltransferase: plod3 (121689556).
  UDP-glucose + 5-(D-Galactosyloxy)-L-lysine-procollagen <=> UDP + 1,2-D-Glucosyl-5-D-(galactosyloxy)-L-lysine-procollagen (R04491, EC 2.4.1.66). Catalysed by lysyl hydroxylase/galactosyltransferase/glucosyltransferase: plod3.
  UDP-N-acetyl-D-galactosamine + [Protein]-L-serine <=> UDP + Tn antigen (R05907, EC 2.4.1.41). Catalysed by polypeptide N-acetylgalactosaminyltransferase: galnt17 (121683684), galnt2 (121685344), 121687988, galnt11 (121688121), galnt16 (121692591), galnt18b (121693955), galnt12 (121695612), galnt4 (121695746), 121697650, 121697655, 121697690, galnt13 (121698535), galnt3 (121700343), galntl6 (121701322), galnt10 (121708669), galnt6 (121713597), 121713662, galnt9 (121715973), galnt1 (121720085), galnt7 (121721586).
  UDP-D-galactose + Tn antigen <=> UDP + Thomsen-Friedenreich antigen (R05908, EC 2.4.1.122). Catalysed by glycoprotein-N-acetylgalactosamine 3-beta-galactosyltransferase: c1galt1lb (121707495); C1GALT1-specific chaperone 1: c1galt1c1 (121694643).
  Dolichyl phosphate D-mannose + [Protein]-L-serine <=> Dolichyl phosphate + G13027 (R07620, EC 2.4.1.109). Catalysed by dolichyl-phosphate-mannose-protein mannosyltransferase: pomt1 (121690127), pomt2 (121693711).
  UDP-D-xylose + G13051 <=> UDP + G03532 (R09290, EC 2.4.2.42). Catalysed by UDP-D-xylose:beta-D-glucoside alpha-1,3-D-xylosyltransferase: gxylt1b (121697285), gxylt2 (121707508), gxylt1a (121724071).
  GDP-L-fucose + [Protein]-L-serine <=> GDP + G13052 (R09295, EC 2.4.1.221). Catalysed by peptide-O-fucosyltransferase: pofut2 (121699926), pofut1 (121713780).
  UDP-N-acetyl-D-glucosamine + G13052 <=> UDP + G13053 (R09296, EC 2.4.1.222). Catalysed by fringe: rfng (121700051), lfng (121704854), mfng (121718019).
  CMP-N-acetylneuraminate + G13054 <=> CMP + G05914 (R09297, EC 2.4.3.6). Catalysed by N-acetyllactosaminide alpha-2,3-sialyltransferase (sialyltransferase 6): 121677546.
  CMP-N-acetylneuraminate + G13054 <=> CMP + G10982 (R09298, EC 2.4.3.1). Catalysed by beta-galactoside alpha-2,6-sialyltransferase (sialyltransferase 1): st6gal1 (121709219); beta-galactoside alpha-2,6-sialyltransferase (sialyltransferase 2): st6gal2a (121695231).
  UDP-D-galactose + G13053 <=> UDP + G13054 (R09299, EC 2.4.1.-). Catalysed by beta-1,4-galactosyltransferase 1: b4galt1l (121681281), 121720774; beta-1,4-galactosyltransferase 2: b4galt2 (121707911); beta-1,4-galactosyltransferase 3: b4galt3 (121713713), si:dkey-199f5.8 (121721468).
  UDP-N-acetyl-D-glucosamine + [Protein]-L-serine <=> UDP + G12573 (R09304, EC 2.4.1.255). Catalysed by protein O-GlcNAc transferase: ogt.1 (121694812); EGF domain-specific O-GlcNAc transferase: eogt (121706703).
  UDP-D-glucose + [Protein]-L-serine <=> UDP + G13051 (R09315, EC 2.4.1.376). Catalysed by EGF-domain serine glucosyl/xylosyltransferase: poglut1 (121698719).
  UDP-D-glucose + G13052 <=> UDP + G10981 (R09316, EC 2.4.1.-). Catalysed by UDP-glucose:O-linked fucose beta-1,3-glucosyltransferase: 121709644.
  UDP-D-xylose + G03532 <=> UDP + G10913 (R12637, EC 2.4.2.62). Catalysed by xylosyl alpha-1,3-xylosyltransferase: xxylt1 (121677791).

Other genes on the map
  pofut3 (121680791): (RefSeq) alpha-(1,3)-fucosyltransferase 10 isoform X1 [K09669; EC 2.4.1.221]
  pofut4 (121694639): (RefSeq) alpha-(1,3)-fucosyltransferase 11 [K11257; EC 2.4.1.221]
